Ether lipid biosynthesis in Pycnonotus jocosus

Class: Glycerolipid metabolism. Proteins placed by automatic annotation (unreviewed entries).

Member: alkylglycerone-phosphate synthase (EC 2.5.1.26). Genes: Agps_0 (PYCJOC_R03628, A0A7L2NX48), Agps_1 (PYCJOC_R07144, A0A7L2PBN6)
  a long chain fatty alcohol + a 1-acylglycerone 3-phosphate = a 1-O-alkylglycerone 3-phosphate + a long-chain fatty acid + H(+) [RHEA:36171]
